Organism: Tepidimonas charontis. Proteins placed by automatic annotation (unreviewed entries).

Sub-pathway: L-histidine from 5-phospho-alpha-D-ribose 1-diphosphate
Step 1 of 9: ATP phosphoribosyltransferase (EC 2.4.2.17). Genes: hisG (Tchar_00350, A0A554XJJ2)
  1-(5-phospho-beta-D-ribosyl)-ATP + diphosphate = 5-phospho-alpha-D-ribose 1-diphosphate + ATP [RHEA:18473]
Step 2 of 9: phosphoribosyl-ATP diphosphatase (EC 3.6.1.31). Genes: hisE (Tchar_00358, A0A554XJJ6)
  1-(5-phospho-beta-D-ribosyl)-ATP + H2O = 1-(5-phospho-beta-D-ribosyl)-5'-AMP + diphosphate + H(+) [RHEA:22828]
Step 3 of 9: phosphoribosyl-AMP cyclohydrolase (EC 3.5.4.19); phosphoribosyl-ATP diphosphatase (EC 3.6.1.31). Genes: hisI (Tchar_00357, A0A554XJK1)
  1-(5-phospho-beta-D-ribosyl)-5'-AMP + H2O = 1-(5-phospho-beta-D-ribosyl)-5-[(5-phospho-beta-D-ribosylamino)methylideneamino]imidazole-4-carboxamide [RHEA:20049]
  1-(5-phospho-beta-D-ribosyl)-ATP + H2O = 1-(5-phospho-beta-D-ribosyl)-5'-AMP + diphosphate + H(+) [RHEA:22828]
Step 4 of 9: 1-(5-phosphoribosyl)-5-[(5-phosphoribosylamino)methylideneamino]imidazole-4-carboxamide isomerase (EC 5.3.1.16). Genes: hisA (Tchar_00355, A0A554XJJ7)
  1-(5-phospho-beta-D-ribosyl)-5-[(5-phospho-beta-D-ribosylamino)methylideneamino]imidazole-4-carboxamide = 5-[(5-phospho-1-deoxy-D-ribulos-1-ylimino)methylamino]-1-(5-phospho-beta-D-ribosyl)imidazole-4-carboxamide [RHEA:15469]
Step 5 of 9: imidazole glycerol-phosphate synthase (EC 4.3.2.10). Genes: hisF (Tchar_00356, A0A554XJK0)
  5-[(5-phospho-1-deoxy-D-ribulos-1-ylimino)methylamino]-1-(5-phospho-beta-D-ribosyl)imidazole-4-carboxamide + L-glutamine = D-erythro-1-(imidazol-4-yl)glycerol 3-phosphate + 5-amino-1-(5-phospho-beta-D-ribosyl)imidazole-4-carboxamide + L-glutamate + H(+) [RHEA:24793]
Step 5 of 9: imidazole glycerol-phosphate synthase (EC 4.3.2.10); glutaminase (EC 3.5.1.2). Genes: hisH (Tchar_00354, A0A554XJL1)
  5-[(5-phospho-1-deoxy-D-ribulos-1-ylimino)methylamino]-1-(5-phospho-beta-D-ribosyl)imidazole-4-carboxamide + L-glutamine = D-erythro-1-(imidazol-4-yl)glycerol 3-phosphate + 5-amino-1-(5-phospho-beta-D-ribosyl)imidazole-4-carboxamide + L-glutamate + H(+) [RHEA:24793]
  L-glutamine + H2O = L-glutamate + NH4(+) [RHEA:15889]
Step 6 of 9: imidazoleglycerol-phosphate dehydratase (EC 4.2.1.19). Genes: hisB (Tchar_00353, A0A554XJM4)
  D-erythro-1-(imidazol-4-yl)glycerol 3-phosphate = 3-(imidazol-4-yl)-2-oxopropyl phosphate + H2O [RHEA:11040]
Step 7 of 9: histidinol-phosphate transaminase (EC 2.6.1.9). Genes: hisC2 (Tchar_00352, A0A554XJI2)
  L-histidinol phosphate + 2-oxoglutarate = 3-(imidazol-4-yl)-2-oxopropyl phosphate + L-glutamate [RHEA:23744]
Step 9 of 9: histidinol dehydrogenase (EC 1.1.1.23). Genes: hisD (Tchar_00351, A0A554XJI4)
  L-histidinol + 2 NAD(+) + H2O = L-histidine + 2 NADH + 3 H(+) [RHEA:20641]

Not placed at a step:
Other members. Genes: hisZ (Tchar_00072, A0A554XKX6)

Pathway: L-histidine biosynthesis (amino-acid biosynthesis) in Tepidimonas charontis.
